Siroheme biosynthesis in Methanobrevibacter smithii ATCC 35061

Class: Porphyrin-containing compound metabolism. Proteins placed by automatic annotation (unreviewed entries).

Sub-pathway: sirohydrochlorin from precorrin-2
Step 1 of 1: precorrin-2 dehydrogenase (EC 1.3.1.76). Genes: Msm_0968 (A5ULU5)
  precorrin-2 + NAD(+) = sirohydrochlorin + NADH + 2 H(+) [RHEA:15613]
